TMC3: predicted functional interactions
Reactome functional interaction network. Organism: Homo sapiens.

- TMC3 has a predicted functional interaction (classifier score) with PKD1L2 (0.88), TMC4 (0.88).